Paraburkholderia_fungorum_MAG_02_testmultiplegenomes (TheMEMOLab/SalmonMicrobialGenomeAtlas_SMGA): Valine, leucine, and isoleucine metabolism
Organism: Paraburkholderia fungorum
27 reactions and 48 genes.

- (R)-2,3-Dihydroxy-3-methylpentanoate + NADP+ <=> (R)-3-Hydroxy-3-methyl-2-oxopentanoate + H+ + NADPH in the cytosol. (R)-2,3-Dihydroxy-3-methylpentanoate:NADP+ oxidoreductase, encoded by Paraburkholderia_fungorum_MAG_02__testmultiplegenomes.RAST.CDS.2629.
- (S)-3-Hydroxyisobutyryl-CoA + H2O => 3-hydroxy-2-methylpropanoate + CoA + H+ in the cytosol. 3-hydroxyisobutyryl-CoA hydrolase (EC 3.1.2.4), encoded by Paraburkholderia_fungorum_MAG_02__testmultiplegenomes.RAST.CDS.7262.
- 3-hydroxy-2-methylpropanoate + NAD+ => 2-methyl-3-oxopropanoate + H+ + NADH in the cytosol. 3 hydroxyisobutyrate dehydrogenase, encoded by (Paraburkholderia_fungorum_MAG_02__testmultiplegenomes.RAST.CDS.6136 or Paraburkholderia_fungorum_MAG_02__testmultiplegenomes.RAST.CDS.5970 or Paraburkholderia_fungorum_MAG_02__testmultiplegenomes.RAST.CDS.2586 or Paraburkholderia_fungorum_MAG_02__testmultiplegenomes.RAST.CDS.4423 or Paraburkholderia_fungorum_MAG_02__testmultiplegenomes.RAST.CDS.1052 or Paraburkholderia_fungorum_MAG_02__testmultiplegenomes.RAST.CDS.3727) or Paraburkholderia_fungorum_MAG_02__testmultiplegenomes.RAST.CDS.7260.
- 2-methyl-3-oxopropanoate + CoA + NAD+ => CO2 + NADH + Propanoyl-CoA in the cytosol. methylmalonate-semialdehyde dehydrogenase (EC 1.2.1.27), encoded by Paraburkholderia_fungorum_MAG_02__testmultiplegenomes.RAST.CDS.7259.
- 2 2-methylbutanoyl-CoA(4-) + O2 => 2 2-methylcrotonoyl-CoA(4-) + 2 H2O in the cytosol. (S)-2-methylbutanoyl-CoA:oxygen 2,3-oxidoreductase (EC 1.3.99.2), encoded by Paraburkholderia_fungorum_MAG_02__testmultiplegenomes.RAST.CDS.5986 or (Paraburkholderia_fungorum_MAG_02__testmultiplegenomes.RAST.CDS.1476 or Paraburkholderia_fungorum_MAG_02__testmultiplegenomes.RAST.CDS.2074).
- FAD + Isovaleryl-CoA <=> 3-methylbut-2-enoyl-CoA(4-) + FADH2 in the cytosol. 3-Methylbutanoyl-CoA:(acceptor) 2,3-oxidoreductase, encoded by Paraburkholderia_fungorum_MAG_02__testmultiplegenomes.RAST.CDS.333.
- 3-methylbut-2-enoyl-CoA(4-) + ATP + Bicarbonate <=> trans-3-methylglutaconyl-CoA(5-) + ADP + H+ + phosphate in the cytosol. Methylcrotonyl-CoA carboxylase, encoded by Paraburkholderia_fungorum_MAG_02__testmultiplegenomes.RAST.CDS.330 or Paraburkholderia_fungorum_MAG_02__testmultiplegenomes.RAST.CDS.332.
- Hydroxymethylglutaryl-CoA <=> trans-3-methylglutaconyl-CoA(5-) + H2O in the cytosol. (S)-3-Hydroxy-3-methylglutaryl-CoA hydro-lyase, encoded by Paraburkholderia_fungorum_MAG_02__testmultiplegenomes.RAST.CDS.331 or Paraburkholderia_fungorum_MAG_02__testmultiplegenomes.RAST.CDS.6951.
- 2 isobutyryl-CoA(4-) + O2 => 2 2-Methylprop-2-enoyl-CoA + 2 H2O in the cytosol. acyl-CoA dehydrogenase (Isobutiryl-CoA) (EC 1.3.99.2), encoded by Paraburkholderia_fungorum_MAG_02__testmultiplegenomes.RAST.CDS.2074 or Paraburkholderia_fungorum_MAG_02__testmultiplegenomes.RAST.CDS.1476.
- (R)-2,3-Dihydroxy-3-methylbutanoate => 3-methyl-2-oxobutanoate + H2O in the cytosol. dihydroxy-acid dehydratase (2,3-dihydroxy-3-methylbutanoate) (EC 4.2.1.9), encoded by Paraburkholderia_fungorum_MAG_02__testmultiplegenomes.RAST.CDS.94 or Paraburkholderia_fungorum_MAG_02__testmultiplegenomes.RAST.CDS.5280 or Paraburkholderia_fungorum_MAG_02__testmultiplegenomes.RAST.CDS.8004 or Paraburkholderia_fungorum_MAG_02__testmultiplegenomes.RAST.CDS.3497.
- 3-Carboxy-3-hydroxy-4-methylpentanoate + CoA + H+ <=> 3-methyl-2-oxobutanoate + Acetyl-CoA + H2O in the cytosol. 3-methyl-2-oxobutanoate synthase, encoded by Paraburkholderia_fungorum_MAG_02__testmultiplegenomes.RAST.CDS.8565 or Paraburkholderia_fungorum_MAG_02__testmultiplegenomes.RAST.CDS.1019 or Paraburkholderia_fungorum_MAG_02__testmultiplegenomes.RAST.CDS.2626.
- 2-Oxoglutarate + L-valine <=> 3-methyl-2-oxobutanoate + L-glutamate in the cytosol. Valine Transaminase (EC 2.6.1.42, 2.6.1.6), encoded by Paraburkholderia_fungorum_MAG_02__testmultiplegenomes.RAST.CDS.7940.
- 2-Oxoglutarate + L-isoleucine <=> 3-methyl-2-oxopentanoate + L-glutamate in the cytosol. Isoleucine Transaminase (EC 2.6.1.42), encoded by Paraburkholderia_fungorum_MAG_02__testmultiplegenomes.RAST.CDS.7940.
- 2-Oxoglutarate + L-leucine <=> 4-methyl-2-oxopentanoate + L-glutamate in the cytosol. Leucine Transaminase (EC 2.6.1.42, 2.6.1.6, 2.6.1.67), encoded by Paraburkholderia_fungorum_MAG_02__testmultiplegenomes.RAST.CDS.7940.
- (R)-2,3-Dihydroxy-3-methylpentanoate => 3-methyl-2-oxopentanoate + H2O in the cytosol. Dihydroxy-acid dehydratase (2,3-dihydroxy-3-methylpentanoate) (EC 4.2.1.9), encoded by Paraburkholderia_fungorum_MAG_02__testmultiplegenomes.RAST.CDS.8004 or Paraburkholderia_fungorum_MAG_02__testmultiplegenomes.RAST.CDS.3497 or Paraburkholderia_fungorum_MAG_02__testmultiplegenomes.RAST.CDS.94 or Paraburkholderia_fungorum_MAG_02__testmultiplegenomes.RAST.CDS.5280.
- D-erythro-3-Methylmalate + NAD+ => 2-Oxobutanoate + CO2 + NADH in the cytosol. (2R,3S)-3-methylmalate:NAD+ oxidoreductase, encoded by Paraburkholderia_fungorum_MAG_02__testmultiplegenomes.RAST.CDS.6772.
- 2-Oxobutanoate + Hydroxy ethyl Thiamin diphosphate <=> (S)-2-Aceto-2-hydroxybutanoate + Thiamine diphosphate in the cytosol. (S)-2-Aceto-2-hydroxybutanoate pyruvate-lyase (carboxylating), encoded by Paraburkholderia_fungorum_MAG_02__testmultiplegenomes.RAST.CDS.2630 and Paraburkholderia_fungorum_MAG_02__testmultiplegenomes.RAST.CDS.2631.
- H+ + Pyruvate + Thiamine diphosphate => CO2 + Hydroxy ethyl Thiamin diphosphate in the cytosol. pyruvatethiamin diphosphate acetaldehydetransferase, encoded by (Paraburkholderia_fungorum_MAG_02__testmultiplegenomes.RAST.CDS.2630 and Paraburkholderia_fungorum_MAG_02__testmultiplegenomes.RAST.CDS.2631) or Paraburkholderia_fungorum_MAG_02__testmultiplegenomes.RAST.CDS.1742.
- S-Acetyldihydrolipoamide + Thiamine diphosphate => Hydroxy ethyl Thiamin diphosphate + lipoamide in the cytosol. Lipoamide synthase, encoded by Paraburkholderia_fungorum_MAG_02__testmultiplegenomes.RAST.CDS.1742.
- 3-Carboxy-2-hydroxy-4-methylpentanoate + NAD+ <=> 3-Carboxy-4-methyl-2-oxopentanoate + H+ + NADH in the cytosol. 3-isopropylmalate dehydrogenase (EC 1.1.1.85), encoded by Paraburkholderia_fungorum_MAG_02__testmultiplegenomes.RAST.CDS.6772.
- 3-Carboxy-2-hydroxy-4-methylpentanoate <=> 2-Isopropylmaleate + H2O in the cytosol. 3-isopropylmalate dehydratase (EC 4.2.1.33), encoded by (Paraburkholderia_fungorum_MAG_02__testmultiplegenomes.RAST.CDS.6773 or Paraburkholderia_fungorum_MAG_02__testmultiplegenomes.RAST.CDS.115) or ((Paraburkholderia_fungorum_MAG_02__testmultiplegenomes.RAST.CDS.6775 or Paraburkholderia_fungorum_MAG_02__testmultiplegenomes.RAST.CDS.116 or Paraburkholderia_fungorum_MAG_02__testmultiplegenomes.RAST.CDS.3354) and (Paraburkholderia_fungorum_MAG_02__testmultiplegenomes.RAST.CDS.115 or Paraburkholderia_fungorum_MAG_02__testmultiplegenomes.RAST.CDS.6773)) or (Paraburkholderia_fungorum_MAG_02__testmultiplegenomes.RAST.CDS.3354 or Paraburkholderia_fungorum_MAG_02__testmultiplegenomes.RAST.CDS.116 or Paraburkholderia_fungorum_MAG_02__testmultiplegenomes.RAST.CDS.6775).
- 2-Isopropylmaleate + H2O <=> 3-Carboxy-3-hydroxy-4-methylpentanoate in the cytosol. 2-isopropylmalate hydratase (EC 4.2.1.33), encoded by (Paraburkholderia_fungorum_MAG_02__testmultiplegenomes.RAST.CDS.6773 or Paraburkholderia_fungorum_MAG_02__testmultiplegenomes.RAST.CDS.115) or ((Paraburkholderia_fungorum_MAG_02__testmultiplegenomes.RAST.CDS.6773 or Paraburkholderia_fungorum_MAG_02__testmultiplegenomes.RAST.CDS.115) and (Paraburkholderia_fungorum_MAG_02__testmultiplegenomes.RAST.CDS.6775 or Paraburkholderia_fungorum_MAG_02__testmultiplegenomes.RAST.CDS.3354 or Paraburkholderia_fungorum_MAG_02__testmultiplegenomes.RAST.CDS.116)) or (Paraburkholderia_fungorum_MAG_02__testmultiplegenomes.RAST.CDS.3354 or Paraburkholderia_fungorum_MAG_02__testmultiplegenomes.RAST.CDS.116 or Paraburkholderia_fungorum_MAG_02__testmultiplegenomes.RAST.CDS.6775).
- (R)-2,3-Dihydroxy-3-methylbutanoate + NADP+ <=> (S)-2-Acetolactate + H+ + NADPH in the cytosol. ketol-acid reductoisomerase (2,3-dihydroxy-3-methylbutanoate) (EC 1.1.1.383, 1.1.1.86), encoded by Paraburkholderia_fungorum_MAG_02__testmultiplegenomes.RAST.CDS.2629.
- (R)-2,3-Dihydroxy-3-methylbutanoate + NADP+ <=> 2-Oxo-3-hydroxyisovalerate + H+ + NADPH in the cytosol. ketol-acid reductoisomerase (2,3-dihydroxy-3-methylbutanoate), encoded by Paraburkholderia_fungorum_MAG_02__testmultiplegenomes.RAST.CDS.2629.
- 2-methylacetoacetyl-CoA(4-) + CoA => Acetyl-CoA + Propanoyl-CoA in the cytosol. 2-Methylacetyl-CoA thiolase (EC 2.3.1.16, 2.3.1.9), encoded by (Paraburkholderia_fungorum_MAG_02__testmultiplegenomes.RAST.CDS.2446 or Paraburkholderia_fungorum_MAG_02__testmultiplegenomes.RAST.CDS.5971 or Paraburkholderia_fungorum_MAG_02__testmultiplegenomes.RAST.CDS.5938 or Paraburkholderia_fungorum_MAG_02__testmultiplegenomes.RAST.CDS.3955 or Paraburkholderia_fungorum_MAG_02__testmultiplegenomes.RAST.CDS.3962 or Paraburkholderia_fungorum_MAG_02__testmultiplegenomes.RAST.CDS.6363 or Paraburkholderia_fungorum_MAG_02__testmultiplegenomes.RAST.CDS.5892 or Paraburkholderia_fungorum_MAG_02__testmultiplegenomes.RAST.CDS.3961 or Paraburkholderia_fungorum_MAG_02__testmultiplegenomes.RAST.CDS.1867 or Paraburkholderia_fungorum_MAG_02__testmultiplegenomes.RAST.CDS.8679) or Paraburkholderia_fungorum_MAG_02__testmultiplegenomes.RAST.CDS.5063.
- CoA + 3-oxopropanoate + NAD+ => Acetyl-CoA + CO2 + NADH in the cytosol. methylmalonate-semialdehyde dehydrogenase (malonic semialdehyde) (EC 1.2.1, 1.2.1.18, 1.2.1.27), encoded by Paraburkholderia_fungorum_MAG_02__testmultiplegenomes.RAST.CDS.7259.
- Acetoacetate + Succinyl-CoA => Acetoacetyl-CoA + Succinate in the cytosol. 3-oxoacid CoA-transferase (Succinyl-CoA: acetoacetate) (EC 2.8.3.5), encoded by Paraburkholderia_fungorum_MAG_02__testmultiplegenomes.RAST.CDS.1096 or Paraburkholderia_fungorum_MAG_02__testmultiplegenomes.RAST.CDS.1097.

Genes: Paraburkholderia_fungorum_MAG_02__testmultiplegenomes.RAST.CDS.2629, Paraburkholderia_fungorum_MAG_02__testmultiplegenomes.RAST.CDS.7262, Paraburkholderia_fungorum_MAG_02__testmultiplegenomes.RAST.CDS.8565, Paraburkholderia_fungorum_MAG_02__testmultiplegenomes.RAST.CDS.1019, Paraburkholderia_fungorum_MAG_02__testmultiplegenomes.RAST.CDS.2626, Paraburkholderia_fungorum_MAG_02__testmultiplegenomes.RAST.CDS.2630, Paraburkholderia_fungorum_MAG_02__testmultiplegenomes.RAST.CDS.2631, Paraburkholderia_fungorum_MAG_02__testmultiplegenomes.RAST.CDS.1742, Paraburkholderia_fungorum_MAG_02__testmultiplegenomes.RAST.CDS.5986, Paraburkholderia_fungorum_MAG_02__testmultiplegenomes.RAST.CDS.1476, Paraburkholderia_fungorum_MAG_02__testmultiplegenomes.RAST.CDS.2074, Paraburkholderia_fungorum_MAG_02__testmultiplegenomes.RAST.CDS.333, Paraburkholderia_fungorum_MAG_02__testmultiplegenomes.RAST.CDS.94, Paraburkholderia_fungorum_MAG_02__testmultiplegenomes.RAST.CDS.5280, Paraburkholderia_fungorum_MAG_02__testmultiplegenomes.RAST.CDS.8004, Paraburkholderia_fungorum_MAG_02__testmultiplegenomes.RAST.CDS.3497, Paraburkholderia_fungorum_MAG_02__testmultiplegenomes.RAST.CDS.6136, Paraburkholderia_fungorum_MAG_02__testmultiplegenomes.RAST.CDS.5970, Paraburkholderia_fungorum_MAG_02__testmultiplegenomes.RAST.CDS.2586, Paraburkholderia_fungorum_MAG_02__testmultiplegenomes.RAST.CDS.4423, Paraburkholderia_fungorum_MAG_02__testmultiplegenomes.RAST.CDS.1052, Paraburkholderia_fungorum_MAG_02__testmultiplegenomes.RAST.CDS.3727, Paraburkholderia_fungorum_MAG_02__testmultiplegenomes.RAST.CDS.7260, Paraburkholderia_fungorum_MAG_02__testmultiplegenomes.RAST.CDS.7940, Paraburkholderia_fungorum_MAG_02__testmultiplegenomes.RAST.CDS.6772, Paraburkholderia_fungorum_MAG_02__testmultiplegenomes.RAST.CDS.6773, Paraburkholderia_fungorum_MAG_02__testmultiplegenomes.RAST.CDS.115, Paraburkholderia_fungorum_MAG_02__testmultiplegenomes.RAST.CDS.6775, Paraburkholderia_fungorum_MAG_02__testmultiplegenomes.RAST.CDS.116, Paraburkholderia_fungorum_MAG_02__testmultiplegenomes.RAST.CDS.3354, Paraburkholderia_fungorum_MAG_02__testmultiplegenomes.RAST.CDS.2446, Paraburkholderia_fungorum_MAG_02__testmultiplegenomes.RAST.CDS.5971, Paraburkholderia_fungorum_MAG_02__testmultiplegenomes.RAST.CDS.5938, Paraburkholderia_fungorum_MAG_02__testmultiplegenomes.RAST.CDS.3955, Paraburkholderia_fungorum_MAG_02__testmultiplegenomes.RAST.CDS.3962, Paraburkholderia_fungorum_MAG_02__testmultiplegenomes.RAST.CDS.6363, Paraburkholderia_fungorum_MAG_02__testmultiplegenomes.RAST.CDS.5892, Paraburkholderia_fungorum_MAG_02__testmultiplegenomes.RAST.CDS.3961, Paraburkholderia_fungorum_MAG_02__testmultiplegenomes.RAST.CDS.1867, Paraburkholderia_fungorum_MAG_02__testmultiplegenomes.RAST.CDS.8679, Paraburkholderia_fungorum_MAG_02__testmultiplegenomes.RAST.CDS.5063, Paraburkholderia_fungorum_MAG_02__testmultiplegenomes.RAST.CDS.330, Paraburkholderia_fungorum_MAG_02__testmultiplegenomes.RAST.CDS.332, Paraburkholderia_fungorum_MAG_02__testmultiplegenomes.RAST.CDS.331, Paraburkholderia_fungorum_MAG_02__testmultiplegenomes.RAST.CDS.6951, Paraburkholderia_fungorum_MAG_02__testmultiplegenomes.RAST.CDS.7259, Paraburkholderia_fungorum_MAG_02__testmultiplegenomes.RAST.CDS.1096, Paraburkholderia_fungorum_MAG_02__testmultiplegenomes.RAST.CDS.1097